One subsystem of KBase model GCF_001021975.1, a genome-scale metabolic model of Chryseobacterium gallinarum: 5 reactions and 3 genes.
The model file names no subsystems; reactions are grouped by the subsystem or pathway that their identifiers have in BiGG, VMH, KEGG or MetaCyc, so a group may be only a fragment of its pathway.

- H2O + Bactoprenyl diphosphate -> Phosphate + 2 H+ + Undecaprenylphosphate in the cytosol. Undecaprenyl-diphosphate phosphohydrolase (EC 3.6.1.27), encoded by OK18_RS14230.
- Undecaprenylphosphate + UDPMurAc(oyl-L-Ala-D-gamma-Glu-L-Lys-D-Ala-D-Ala) <-> UMP + MurAc(oyl-L-Ala-D-gamma-Glu-L-Lys-D-Ala-D-Ala)-diphospho- undecaprenol in the cytosol. UDPMurAc(oyl-L-Ala-D-gamma-Glu-L-Lys-D-Ala-D-Ala):undecaprenyl-phosphate phospho-N-acetylmuramoyl-pentapeptide-transferase (EC 2.7.8.13), encoded by OK18_RS07260.
- Undecaprenylphosphate + UDP-N-acetylmuramoyl-L-alanyl-D-glutamyl-6-carboxy-L-lysyl-D-alanyl- D-alanine <-> UMP + Undecaprenyl-diphospho-N-acetylmuramoyl-L-alanyl-D-glutamyl-meso-2-6-diaminopimeloyl-D-alanyl-D-alanine in the cytosol. UDP-N-acetylmuramoyl-L-alanyl-gamma-D-glutamyl-meso-2,6-diaminopimeloyl-D-alanyl-D-alanine:undecaprenyl-phosphate phospho-N-acetylmuramoyl-pentapeptide-transferase (EC 2.7.8.13), encoded by OK18_RS07260.
- UDP-N-acetylglucosamine + Undecaprenyl-diphospho-N-acetylmuramoyl-L-alanyl-D-glutamyl-meso-2-6-diaminopimeloyl-D-alanyl-D-alanine <-> UDP + Undecaprenyl-diphospho-N-acetylmuramoyl--N-acetylglucosamine-L-ala-D-glu-meso-2-6-diaminopimeloyl-D-ala-D-ala in the cytosol. UDP-N-acetyl-D-glucosamine:undecaprenyl-diphospho-N-acetylmuramoyl-L-alanyl-gamma-D-glutamyl-meso-2,6-diaminopimeloyl-D-alanyl-D-alanine 4-beta-N-acetylglucosaminlytransferase (EC 2.4.1.227), encoded by OK18_RS07275.
- UDP-N-acetylglucosamine + MurAc(oyl-L-Ala-D-gamma-Glu-L-Lys-D-Ala-D-Ala)-diphospho- undecaprenol <-> UDP + Undecaprenyl-diphospho-N-acetylmuramoyl-(N-acetylglucosamine)-L-alanyl-gamma-D-glutamyl-L-lysyl-D-alanyl-D-alanine in the cytosol. UDP-N-acetyl-D-glucosamine:N-acetyl-alpha-D-muramyl(oyl-L-Ala-gamma-D-Glu-L-Lys-D-Ala-D-Ala)-diphosphoundecaprenol 4-beta-N-acetylglucosaminlytransferase (EC 2.4.1.227), encoded by OK18_RS07275.

Subsystem: Peptidoglycan biosynthesis